# Vesicle trafficking > post-Golgi trafficking > target membrane fusion > membrane fusion complexes > R-type SNARE longin components > SEC22-group component

Organism: Brassica napus
Source: MapMan bin assignment (PLAZA 5.0)

Genes assigned to this bin (8):
- A03p15750
- A06p09570
- A08p33170
- A09p64280
- C03p18420
- C05p11280
- C08p15010
- C08p47890

Identifier: 22.3.5.1.5.3
Parent bin: Vesicle trafficking > post-Golgi trafficking > target membrane fusion > membrane fusion complexes > R-type SNARE longin components
